Tyrosine metabolism - Streptococcus constellatus subsp. pharyngis C232
KEGG pathway scon00350
Organism: Streptococcus constellatus subsp. pharyngis C232 (Prokaryotes > Bacteria > Bacilli > Streptococcus)
Projected from a reference pathway through KEGG orthologs, so not all of it need apply to this organism.
Class: Metabolism > Amino acid metabolism

Reactions
- 3,4-Dihydroxyphenylethyleneglycol <=> 3,4-Dihydroxymandelaldehyde. 3,4-Dihydroxyphenylethyleneglycol + NAD+ <=> 3,4-Dihydroxymandelaldehyde + NADH + H+ (R04880, EC 1.1.1.1). Catalysed by acetaldehyde dehydrogenase / alcohol dehydrogenase: adhE (SCRE_0089); alcohol dehydrogenase, propanol-preferring: adhP (SCRE_0313).
